MTA3
Organism: Homo sapiens
Evidence: text mining, prediction, high-throughput screens or automatic expansion of pathway diagrams; not curated as such by hand
Identifier: Q9BTC8
Protein name: Metastasis-associated protein MTA3

Text-mined or predicted regulation:
- MTA3 (Metastasis-associated protein MTA3) induces transcription of MTA3 [ExTRI; PMID 23510993]
- SNAI1 (Zinc finger protein SNAI1) induces transcription of MTA3 [ExTRI; PMID 23510993]
- ZEB2 (Zinc finger E-box-binding homeobox 2) induces transcription of MTA3 [IntAct, DoRothEA confidence D; PMID 26028330]
- Transcription factors without a cited paper, each regulates transcription of MTA3: ARID2, ATF2, TERF1, TERF2, TFAP2A, ZNF217 [ReMap, DoRothEA confidence D]; CEBPA, E2F1, E2F4, EGR1, FOS, FOXA1, GATA2, GATA3, HNF4A, MITF, PRDM14, TAL1, TFAP2C [PAZAR, DoRothEA confidence D]; CTCF [ARACNe-GTEx, PAZAR, DoRothEA confidence D]; FOXP1 [ARACNe-GTEx, HOCOMOCO, PAZAR, DoRothEA confidence B]; RUNX1 [HOCOMOCO, PAZAR, DoRothEA confidence C]